XMP biosynthesis via salvage pathway in Neokomagataea tanensis

Class: Purine metabolism. Proteins placed by automatic annotation (unreviewed entries).

Sub-pathway: XMP from xanthine
Step 1 of 1: xanthine phosphoribosyltransferase (EC 2.4.2.22); hypoxanthine phosphoribosyltransferase (EC 2.4.2.8). Genes: gpt (D5366_01405, A0A4Y6V664)
  XMP + diphosphate = xanthine + 5-phospho-alpha-D-ribose 1-diphosphate [RHEA:10800]
  GMP + diphosphate = guanine + 5-phospho-alpha-D-ribose 1-diphosphate [RHEA:25424]
  IMP + diphosphate = hypoxanthine + 5-phospho-alpha-D-ribose 1-diphosphate [RHEA:17973]
